# Ribosome - Mycobacteroides stephanolepidis
KEGG pathway mste03010
Organism: Mycobacteroides stephanolepidis (Prokaryotes > Bacteria > Actinomycetota > Mycobacteroides)
Projected from a reference pathway through KEGG orthologs, so not all of it need apply to this organism.
Class: Genetic Information Processing > Translation

## Genes
- MSTE_01432: 16S ribosomal RNA [K01977]
- MSTE_01433: 23S ribosomal RNA [K01980]
- rpsA (MSTE_02232): 30S ribosomal protein S1 [K02945]
- rpsB (MSTE_03172): 30S ribosomal protein S2 [K02967]
- rpsC (MSTE_03965): 30S ribosomal protein S3 [K02982]
- rpsD (MSTE_03919): 30S ribosomal protein S4 [K02986]
- rpsE (MSTE_03946): 30S ribosomal protein S5 [K02988]
- rpsF (MSTE_04982): 30S ribosomal protein S6 [K02990]
- rpsG (MSTE_04000): 30S ribosomal protein S7 [K02992]
- rpsH (MSTE_03949): 30S ribosomal protein S8 [K02994]
- rpsI (MSTE_03896): 30S ribosomal protein S9 [K02996]
- rpsJ (MSTE_03972): 30S ribosomal protein S10 [K02946]
- rpsK (MSTE_03920): 30S ribosomal protein S11 [K02948]
- rpsL (MSTE_04001): 30S ribosomal protein S12 [K02950]
- rpsM (MSTE_03921): 30S ribosomal protein S13 [K02952]
- rpsN (MSTE_00290): 30S ribosomal protein S14 [K02954]
- rpsZ (MSTE_03955): 30S ribosomal protein S14 type Z [K02954]
- rpsO (MSTE_03088): 30S ribosomal protein S15 [K02956]
- rpsP (MSTE_03207): 30S ribosomal protein S16 [K02959]
- rpsQ (MSTE_03962): 30S ribosomal protein S17 [K02961]
- rpsR.2 (MSTE_00289): 30S ribosomal protein S18 [K02963]
- rpsR.1 (MSTE_04980): 30S ribosomal protein S18 [K02963]
- rpsS (MSTE_03967): 30S ribosomal protein S19 [K02965]
- rpsT (MSTE_01635): 30S ribosomal protein S20 [K02968]
- rplA (MSTE_04043): 50S ribosomal protein L1 [K02863]
- rplB (MSTE_03968): 50S ribosomal protein L2 [K02886]
- rplC (MSTE_03971): 50S ribosomal protein L3 [K02906]
- rplD (MSTE_03970): 50S ribosomal protein L4 [K02926]
- rplE (MSTE_03956): 50S ribosomal protein L5 [K02931]
- rplF (MSTE_03948): 50S ribosomal protein L6 [K02933]
- rplI (MSTE_04979): 50S ribosomal protein L9 [K02939]
- rplJ (MSTE_04027): 50S ribosomal protein L10 [K02864]
- rplK (MSTE_04044): 50S ribosomal protein L11 [K02867]
- rplL (MSTE_04026): 50S ribosomal protein L7/L12 [K02935]
- rplM (MSTE_03897): 50S ribosomal protein L13 [K02871]
- rplN (MSTE_03958): 50S ribosomal protein L14 [K02874]
- rplO (MSTE_03944): 50S ribosomal protein L15 [K02876]
- rplP (MSTE_03964): 50S ribosomal protein L16 [K02878]
- rplQ (MSTE_03917): 50S ribosomal protein L17 [K02879]
- rplR (MSTE_03947): 50S ribosomal protein L18 [K02881]
- rplS (MSTE_03202): 50S ribosomal protein L19 [K02884]
- rplT (MSTE_02257): 50S ribosomal protein L20 [K02887]
- rplU (MSTE_01609): 50S ribosomal protein L21 [K02888]
- rplV (MSTE_03966): 50S ribosomal protein L22 [K02890]
- rplW (MSTE_03969): 50S ribosomal protein L23 [K02892]
- rplX (MSTE_03957): 50S ribosomal protein L24 [K02895]
- rplY (MSTE_01098): 50S ribosomal protein L25 [K02897]
- rpmA (MSTE_01610): 50S ribosomal protein L27 [K02899]
- rpmB.2 (MSTE_00292): 50S ribosomal protein L28 [K02902]
- rpmB (MSTE_03257): 50S ribosomal protein L28 [K02902]
- rpmC (MSTE_03963): 50S ribosomal protein L29 [K02904]
- rpmD (MSTE_03945): 50S ribosomal protein L30 [K02907]
- rpmE2 (MSTE_00294): 50S ribosomal protein L31 type [K02909]
- rpmE (MSTE_01415): 50S ribosomal protein L31 [K02909]
- rpmF (MSTE_01047): 50S ribosomal protein L32 [K02911]
- rpmG1 (MSTE_00291): 50S ribosomal protein L33 1 [K02913]
- rpmG2 (MSTE_04051): 50S ribosomal protein L33 2 [K02913]
- rpmH (MSTE_05043): 50S ribosomal protein L34 [K02914]
- rpmI (MSTE_02256): 50S ribosomal protein L35 [K02916]
- rpmJ (MSTE_03922): 50S ribosomal protein L36 [K02919]
